Lipoteichoic acid biosynthesis in Ligilactobacillus aviarius

Class: Cell wall biogenesis. Proteins placed by automatic annotation (unreviewed entries).

Member: D-alanine--[D-alanyl-carrier protein] ligase (EC 6.2.1.54). Genes: dltA (LAV01_00720, A0A510WXV2)
  holo-[D-alanyl-carrier protein] + D-alanine + ATP = D-alanyl-[D-alanyl-carrier protein] + AMP + diphosphate [RHEA:55132]
Other members. Genes: dltD (LAV01_00750, A0A510WPU9), dltC (LAV01_00740, A0A510WPV4), dltB (LAV01_00730, A0A510WRM8)
